Pathway: Aminoacyl-tRNA biosynthesis - Methylorubrum populi
KEGG pathway mpo00970
Organism: Methylorubrum populi (Prokaryotes > Bacteria > Alphaproteobacteria > Methylorubrum)
Projected from a reference pathway through KEGG orthologs, so not all of it need apply to this organism.
Class: Genetic Information Processing > Translation

Reactions:
- L-Tyrosine => L-Tyrosyl-tRNA(Tyr). ATP + L-Tyrosine + tRNA(Tyr) <=> AMP + Diphosphate + L-Tyrosyl-tRNA(Tyr) (R02918, EC 6.1.1.1). Catalysed by tyrosyl-tRNA synthetase: Mpop_3171.
- L-Alanine => L-Alanyl-tRNA. ATP + L-Alanine + tRNA(Ala) <=> AMP + Diphosphate + L-Alanyl-tRNA (R03038, EC 6.1.1.7). Catalysed by alanyl-tRNA synthetase: Mpop_2626.
- L-Arginine => L-Arginyl-tRNA(Arg). ATP + L-Arginine + tRNA(Arg) <=> AMP + Diphosphate + L-Arginyl-tRNA(Arg) (R03646, EC 6.1.1.19). Catalysed by arginyl-tRNA synthetase: Mpop_3587.
- L-Asparaginyl-tRNA(Asn) => L-Aspartyl-tRNA(Asn). L-Asparaginyl-tRNA(Asn) + L-Glutamate + Orthophosphate + ADP <=> L-Aspartyl-tRNA(Asn) + L-Glutamine + ATP + H2O (R04212, EC 6.3.5.6). Catalysed by aspartyl-tRNA(Asn)/glutamyl-tRNA(Gln) amidotransferase subunit A: Mpop_3523, Mpop_3772; aspartyl-tRNA(Asn)/glutamyl-tRNA(Gln) amidotransferase subunit B: Mpop_3262; aspartyl-tRNA(Asn)/glutamyl-tRNA(Gln) amidotransferase subunit C: Mpop_3522.
- L-Cysteine => L-Cysteinyl-tRNA(Cys). ATP + L-Cysteine + tRNA(Cys) <=> AMP + Diphosphate + L-Cysteinyl-tRNA(Cys) (R03650, EC 6.1.1.16). Catalysed by cysteinyl-tRNA synthetase: Mpop_5285.
- Glutaminyl-tRNA => L-Glutamyl-tRNA(Gln). Glutaminyl-tRNA + L-Glutamate + Orthophosphate + ADP <=> L-Glutamyl-tRNA(Gln) + L-Glutamine + ATP + H2O (R03905, EC 6.3.5.7). Catalysed by aspartyl-tRNA(Asn)/glutamyl-tRNA(Gln) amidotransferase subunit A: Mpop_3523, Mpop_3772; aspartyl-tRNA(Asn)/glutamyl-tRNA(Gln) amidotransferase subunit B: Mpop_3262; aspartyl-tRNA(Asn)/glutamyl-tRNA(Gln) amidotransferase subunit C: Mpop_3522.
- Glycine => Glycyl-tRNA(Gly). ATP + Glycine + tRNA(Gly) <=> AMP + Diphosphate + Glycyl-tRNA(Gly) (R03654, EC 6.1.1.14). Catalysed by glycyl-tRNA synthetase alpha chain: Mpop_3292; glycyl-tRNA synthetase beta chain: Mpop_3289.
- L-Histidine => L-Histidyl-tRNA(His). ATP + L-Histidine + tRNA(His) <=> AMP + Diphosphate + L-Histidyl-tRNA(His) (R03655, EC 6.1.1.21). Catalysed by histidyl-tRNA synthetase: Mpop_1686.
- L-Isoleucine => L-Isoleucyl-tRNA(Ile). ATP + L-Isoleucine + tRNA(Ile) <=> AMP + Diphosphate + L-Isoleucyl-tRNA(Ile) (R03656, EC 6.1.1.5). Catalysed by isoleucyl-tRNA synthetase: Mpop_2280.
- L-Leucine => L-Leucyl-tRNA. ATP + L-Leucine + tRNA(Leu) <=> AMP + Diphosphate + L-Leucyl-tRNA (R03657, EC 6.1.1.4). Catalysed by leucyl-tRNA synthetase: Mpop_1659.
- L-Lysine => L-Lysyl-tRNA. ATP + L-Lysine + tRNA(Lys) <=> AMP + Diphosphate + L-Lysyl-tRNA (R03658, EC 6.1.1.6). Catalysed by lysyl-tRNA synthetase, class I: Mpop_3162.
- L-Methionine => L-Methionyl-tRNA. ATP + L-Methionine + tRNA(Met) <=> AMP + Diphosphate + L-Methionyl-tRNA (R03659, EC 6.1.1.10). Catalysed by methionyl-tRNA synthetase: Mpop_4703.
- L-Methionyl-tRNA + 10-Formyltetrahydrofolate <=> Tetrahydrofolate + N-Formylmethionyl-tRNA (R03940, EC 2.1.2.9). Catalysed by methionyl-tRNA formyltransferase: Mpop_0982, Mpop_1599, Mpop_2468.
- L-Phenylalanine => L-Phenylalanyl-tRNA(Phe). ATP + L-Phenylalanine + tRNA(Phe) <=> AMP + Diphosphate + L-Phenylalanyl-tRNA(Phe) (R03660, EC 6.1.1.20). Catalysed by phenylalanyl-tRNA synthetase alpha chain: Mpop_1607; phenylalanyl-tRNA synthetase beta chain: Mpop_1604.
- L-Proline => L-Prolyl-tRNA(Pro). ATP + L-Proline + tRNA(Pro) <=> AMP + Diphosphate + L-Prolyl-tRNA(Pro) (R03661, EC 6.1.1.15). Catalysed by prolyl-tRNA synthetase: Mpop_1001.
- L-Serine => L-Seryl-tRNA(Ser). ATP + L-Serine + tRNA(Ser) <=> AMP + Diphosphate + L-Seryl-tRNA(Ser) (R03662, EC 6.1.1.11). Catalysed by seryl-tRNA synthetase: Mpop_4753.
- L-Threonine => L-Threonyl-tRNA(Thr). ATP + L-Threonine + tRNA(Thr) <=> AMP + Diphosphate + L-Threonyl-tRNA(Thr) (R03663, EC 6.1.1.3). Catalysed by threonyl-tRNA synthetase: Mpop_2276.
- L-Tryptophan => L-Tryptophanyl-tRNA(Trp). ATP + L-Tryptophan + tRNA(Trp) <=> AMP + Diphosphate + L-Tryptophanyl-tRNA(Trp) (R03664, EC 6.1.1.2). Catalysed by tryptophanyl-tRNA synthetase: Mpop_0370.
- L-Valine => L-Valyl-tRNA(Val). ATP + L-Valine + tRNA(Val) <=> AMP + Diphosphate + L-Valyl-tRNA(Val) (R03665, EC 6.1.1.9). Catalysed by valyl-tRNA synthetase: Mpop_5237.
- L-Aspartate => L-Aspartyl-tRNA(Asp). tRNA(Asp) + L-Aspartate + ATP <=> L-Aspartyl-tRNA(Asp) + Diphosphate + AMP (R05577, EC 6.1.1.12). Catalysed by aspartyl-tRNA synthetase: Mpop_4486.
- L-Glutamate => L-Glutamyl-tRNA(Glu). tRNA(Glu) + L-Glutamate + ATP <=> L-Glutamyl-tRNA(Glu) + Diphosphate + AMP (R05578, EC 6.1.1.17). Catalysed by glutamyl-tRNA synthetase: Mpop_5223, Mpop_5295.
- L-Serine => L-Seryl-tRNA(Sec). ATP + L-Serine + tRNA(Sec) <=> AMP + Diphosphate + L-Seryl-tRNA(Sec) (R08218, EC 6.1.1.11). Catalysed by seryl-tRNA synthetase: Mpop_4753.

Other genes on the map:
- Mpop_R0011: tRNA-Ala [K14218]
- Mpop_R0020: tRNA-Ala [K14218]
- Mpop_R0027: tRNA-Ala [K14218]
- Mpop_R0034: tRNA-Ala [K14218]
- Mpop_R0040: tRNA-Ala [K14218]
- Mpop_R0053: tRNA-Ala [K14218]
- Mpop_R0063: tRNA-Ala [K14218]
- Mpop_R0043: tRNA-Arg [K14219]
- Mpop_R0067: tRNA-Arg [K14219]
- Mpop_R0073: tRNA-Arg [K14219]
- Mpop_R0076: tRNA-Asn [K14220]
- Mpop_R0030: tRNA-Asp [K14221]
- Mpop_R0075: tRNA-Cys [K14222]
- Mpop_R0064: tRNA-Gln [K14223]
- Mpop_R0070: tRNA-Gln [K14223]
- Mpop_R0003: tRNA-Glu [K14224]
- Mpop_R0023: tRNA-Glu [K14224]
- Mpop_R0007: tRNA-Gly [K14225]
- Mpop_R0044: tRNA-Gly [K14225]
- Mpop_R0060: tRNA-Gly [K14225]
- Mpop_R0061: tRNA-Gly [K14225]
- Mpop_R0057: tRNA-His [K14226]
- Mpop_R0012: tRNA-Ile [K14227]
- Mpop_R0021: tRNA-Ile [K14227]
- Mpop_R0028: tRNA-Ile [K14227]
- Mpop_R0035: tRNA-Ile [K14227]
- Mpop_R0041: tRNA-Ile [K14227]
- Mpop_R0015: tRNA-Leu [K14228]
- Mpop_R0049: tRNA-Leu [K14228]
- Mpop_R0051: tRNA-Leu [K14228]
- Mpop_R0069: tRNA-Leu [K14228]
- Mpop_R0071: tRNA-Leu [K14228]
- Mpop_R0058: tRNA-Lys [K14229]
- Mpop_R0077: tRNA-Lys [K14229]
- Mpop_R0002: tRNA-Met [K14230]
- Mpop_R0008: tRNA-Met [K14230]
- Mpop_R0017: tRNA-Met [K14230]
- Mpop_R0024: tRNA-Met [K14230]
- Mpop_R0031: tRNA-Met [K14230]
- Mpop_R0037: tRNA-Met [K14230]
- Mpop_R0065: tRNA-Met [K14230]
- Mpop_R0054: tRNA-Phe [K14231]
- Mpop_R0059: tRNA-Pro [K14232]
- Mpop_R0066: tRNA-Pro [K14232]
- Mpop_R0072: tRNA-Pro [K14232]
- Mpop_R0004: tRNA-Ser [K14233]
- Mpop_R0006: tRNA-Ser [K14233]
- Mpop_R0016: tRNA-Ser [K14233]
- Mpop_R0062: tRNA-Ser [K14233]
- Mpop_R0048: tRNA-Thr [K14234]
- Mpop_R0055: tRNA-Thr [K14234]
- Mpop_R0078: tRNA-Thr [K14234]
- Mpop_R0068: tRNA-Trp [K14235]
- Mpop_R0056: tRNA-Tyr [K14236]
- Mpop_R0005: tRNA-Val [K14237]
- Mpop_R0046: tRNA-Val [K14237]
- Mpop_R0052: tRNA-Val [K14237]
